Organism: Duganella guangzhouensis. Proteins placed by automatic annotation (unreviewed entries).

Other members. Genes: cobA (GJ699_24220, A0A6I2L5R1)

Pathway: siroheme biosynthesis (porphyrin-containing compound metabolism) in Duganella guangzhouensis.
